(R)-pantothenate biosynthesis in Niastella vici

Class: Cofactor biosynthesis. Proteins placed by automatic annotation (unreviewed entries).

Sub-pathway: (R)-pantoate from 3-methyl-2-oxobutanoate
Step 1 of 2: 3-methyl-2-oxobutanoate hydroxymethyltransferase (EC 2.1.2.11). Genes: panB (A3860_07015, A0A1V9FI98)
  (6R)-5,10-methylene-5,6,7,8-tetrahydrofolate + 3-methyl-2-oxobutanoate + H2O = 2-dehydropantoate + (6S)-5,6,7,8-tetrahydrofolate [RHEA:11824]

Sub-pathway: beta-alanine from L-aspartate
Step 1 of 1: aspartate 1-decarboxylase (EC 4.1.1.11). Genes: panD (A3860_10755, A0A1V9FFD0)
  L-aspartate + H(+) = beta-alanine + CO2 [RHEA:19497]

Sub-pathway: (R)-pantothenate from (R)-pantoate and beta-alanine
Step 1 of 1: pantoate--beta-alanine ligase (AMP-forming) (EC 6.3.2.1). Genes: panC (A3860_10750, A0A1V9FFA5)
  (R)-pantoate + beta-alanine + ATP = (R)-pantothenate + AMP + diphosphate + H(+) [RHEA:10912]
